Organism: Mus musculus (translated from human by orthology)
Evidence: text mining, prediction, high-throughput screens or automatic expansion of pathway diagrams; not curated as such by hand

Text-mined or predicted regulation:
- E2f4 (Transcription factor E2F4) regulates transcription of [this gene product] [HTRIdb, PAZAR, DoRothEA confidence D; PMID 17531812]
- Hif1a (Hypoxia-inducible factor 1-alpha) regulates transcription of [this gene product] [HTRIdb, PAZAR, DoRothEA confidence D; PMID 19828020]
- Stat1 regulates transcription of [this gene product] [PAZAR, DoRothEA confidence D; PMID 17558387]
- Transcription factors without a cited paper, each regulates transcription of [this gene product]: Bclaf1, Jun, Smarca4, Tcf12, Yy1 [ENCODE-proximal]; Cebpa, Ctcf, E2f1, Egr1, Epas1, Esr1, Ets1, Fos, Foxa1, Hnf4a, Mitf, Prdm14, Runx1, Tfap2c [PAZAR, DoRothEA confidence D]; E2f7, Hmbox1, Hoxb7, Klf1, Klf5, Nfatc1, Tbp [ReMap, DoRothEA confidence D]
- Phosphorylation at Thr889 by Plk1 [RLIMS-P; PMID 27002166]

Target: Kmt2e
Identifier: Q3UG20
Protein name: Histone reader KMT2E